Pathway: Sulfur relay system - Nocardia iowensis
KEGG pathway nie04122
Organism: Nocardia iowensis (Prokaryotes > Bacteria > Actinomycetota > Nocardia)
Derived from the reference map by orthology, which does not show that the pathway is active here.
Class: Genetic Information Processing > Folding, sorting and degradation

Ubiquitin and ubiquitin-like proteins (Ubls) are signalling messengers that control many cellular functions, such as cell proliferation, apoptosis, and DNA repair. It is suggested that Ub-protein modification evolved from prokaryotic sulfurtransfer systems. Molybdenum cofactor (Moco) and thiamin are sulfur-containing cofactors whose biosynthesis includes a key sulfur transfer step that uses unique sulfur carrier proteins, MoaD and ThiS. Ubiquitin, MoaD, and ThiS are all structurally related proteins whose C-termini are activated through adenylation by homologous E1-like enzymes. s2T biosynthesis may share similar chemistry with Moco and thiamin synthesis. In Saccharomyces cerevisiae, Urm1 and Uba4 function as part of a ubl protein conjugation system, though they have sequence homology to bacterial sulfur-transfer enzymes and the ability to function in sulfur transfer.

## Interactions and regulation (reference wiring, genes placed by orthology)
* KV110_31035 [iscS]/KV110_36260 [iscS] activates KV110_03645 [TST]/KV110_06355 [TST]/KV110_06545 [TST].
* KV110_07065 [moaD]/KV110_17245 [moaD]/KV110_31370 [moaD] binds moeZ.
* KV110_07065 [moaD]/KV110_17245 [moaD]/KV110_31370 [moaD] activates KV110_17180 [MOCS2B]/KV110_31390 [MOCS2B].
* KV110_31035 [iscS]/KV110_36260 [iscS] activates moeZ.

## Genes
* KV110_31035: cysteine desulfurase [K04487; EC 2.8.1.7]
* KV110_36260: aminotransferase class V-fold PLP-dependent enzyme [K04487; EC 2.8.1.7]
* KV110_03645: sulfurtransferase [K01011; EC 2.8.1.1, 2.8.1.2]
* KV110_06355: sulfurtransferase [K01011; EC 2.8.1.1, 2.8.1.2]
* KV110_06545: sulfurtransferase [K01011; EC 2.8.1.1, 2.8.1.2]
* mnmA (KV110_31030): tRNA 2-thiouridine(34) synthase MnmA [K00566; EC 2.8.1.13]
* KV110_17180: molybdenum cofactor biosynthesis protein MoaE [K03635; EC 2.8.1.12]
* KV110_31390: molybdenum cofactor biosynthesis protein MoaE [K03635; EC 2.8.1.12]
* moaA (KV110_17250): GTP 3',8-cyclase MoaA [K03639; EC 4.1.99.22]
* moaA (KV110_31375): GTP 3',8-cyclase MoaA [K03639; EC 4.1.99.22]
* KV110_07065: MoaD/ThiS family protein [K03636]
* KV110_17245: MoaD/ThiS family protein [K03636]
* KV110_31370: MoaD/ThiS family protein [K03636]
* moeZ (KV110_33895): adenylyltransferase/sulfurtransferase MoeZ [K21147; EC 2.7.7.80, 2.7.7.-, 2.8.1.11, 2.8.1.-]
* KV110_17205: hypothetical protein [K03637; EC 4.6.1.17]
* moaCB (KV110_31385): bifunctional molybdenum cofactor biosynthesis protein MoaC/MoaB [K03637; EC 4.6.1.17]
* thiS (KV110_39080): sulfur carrier protein ThiS [K03154]
* KV110_07070: cysteine synthase [K21148; EC 2.5.1.113]
* KV110_20310: pyridoxal-phosphate dependent enzyme [K21148; EC 2.5.1.113]
* KV110_07060: M67 family metallopeptidase [K21140; EC 3.13.1.6]
